Organism: Oryza sativa Kitaake
Source: MapMan bin assignment (PLAZA 5.0)

Genes assigned to this bin (1):
- OsKitaake12g077800

MapMan bin: Vesicle trafficking > Golgi-ER retrograde trafficking > vesicle tethering > DSL1 tethering complex > component MIP2
Identifier: 22.2.3.2.3
Parent bin: Vesicle trafficking > Golgi-ER retrograde trafficking > vesicle tethering > DSL1 tethering complex
